Organism: Rhizobium rosettiformans. Proteins placed by automatic annotation (unreviewed entries).

Sub-pathway: CMP-3-deoxy-D-manno-octulosonate from 3-deoxy-D-manno-octulosonate and CTP
Step 1 of 1: 3-deoxy-manno-octulosonate cytidylyltransferase (EC 2.7.7.38). Genes: kdsB (HNR26_002012, A0A7W8HPN7)
  3-deoxy-alpha-D-manno-oct-2-ulosonate + CTP = CMP-3-deoxy-beta-D-manno-octulosonate + diphosphate [RHEA:23448]

Pathway: CMP-3-deoxy-D-manno-octulosonate biosynthesis (nucleotide-sugar biosynthesis) in Rhizobium rosettiformans.
